Organism: Cucumis sativus
Source: MapMan bin assignment (MapMan store resource 536)

NAC heterodimer (2):
csav3_1g005140, csav3_4g029200

Subgroup 2 (1):
csav3_1g002890

Subgroup 3 (1):
csav3_3g019250

MapMan bin: Protein homeostasis > protein quality control > ribosome-associated chaperone activities
Identifier: 19.1.2
Parent bin: Protein homeostasis > protein quality control
Child terms with annotated genes: Protein homeostasis > protein quality control > ribosome-associated chaperone activities > NAC chaperone heterodimer (2); Protein homeostasis > protein quality control > ribosome-associated chaperone activities > co-chaperone (Jjj1) (1); Protein homeostasis > protein quality control > ribosome-associated chaperone activities > co-chaperone (ZRF) (1)
